# Glycosaminoglycan degradation - Bombus pyrosoma
KEGG pathway bpyo00531
Organism: Bombus pyrosoma (Eukaryotes > Animals > Insects > Hymenoptera)
Genes are placed on KEGG's reference pathway by orthology. The organism may not use every step.
Class: Metabolism > Glycan biosynthesis and metabolism

Heparan sulfate degradation (module M00078, partly present)
1. Heparan sulfate <=> (GlcA)2 (GlcN)1 (GlcNAc)1 (LIdoA)1 (S)4. Heparan sulfate + H2O <=> Heparan sulfate + G13034 (R07811, EC 3.2.1.166). Catalysed by heparanase: 122575821.
2. (GlcA)2 (GlcN)1 (GlcNAc)1 (LIdoA)1 (S)4 => (GlcA)2 (GlcN)1 (GlcNAc)1 (LIdoA)1 (S)3. G13034 + H2O <=> G13035 + Sulfate (R07812, EC 3.1.6.13). Catalysed by iduronate 2-sulfatase: Ids (122575014).
3. (GlcA)2 (GlcN)1 (GlcNAc)1 (LIdoA)1 (S)3 => (GlcA)2 (GlcN)1 (GlcNAc)1 (S)3. Reaction R07813. No gene is listed for this step.
4. (GlcA)2 (GlcN)1 (GlcNAc)1 (S)3 => (GlcA)2 (GlcN)1 (GlcNAc)1 (S)2. G13036 + H2O <=> G13037 + Sulfate (R07814, EC 3.10.1.1). Catalysed by N-sulfoglucosamine sulfohydrolase: Sgsh (122572551).
5. (GlcA)2 (GlcN)1 (GlcNAc)1 (S)2 => (GlcA)2 (GlcNAc)2 (S)2. Acetyl-CoA + G13037 <=> CoA + G13038 (R07815, EC 2.3.1.78). Catalysed by heparan-alpha-glucosaminide N-acetyltransferase: 122577232, 122577287.
6. (GlcA)2 (GlcNAc)2 (S)2 => (GlcA)2 (GlcNAc)1 (S)2. G13038 + H2O <=> G13039 + N-Acetyl-D-glucosamine (R07816, EC 3.2.1.50). Catalysed by alpha-N-acetylglucosaminidase: Naglu (122570058).
7. (GlcA)2 (GlcNAc)1 (S)2 => (GlcA)2 (GlcNAc)1 (S)1. Reaction R07817. No gene is listed for this step.
8. (GlcA)2 (GlcNAc)1 (S)1 => (GlcA)1 (GlcNAc)1 (S)1. G13040 + H2O <=> G09660 + D-Glucuronate (R07818, EC 3.2.1.31). Catalysed by beta-glucuronidase: 122570959.
9. (GlcA)1 (GlcNAc)1 (S)1 => (GlcA)1 (GlcNAc)1. G09660 + H2O <=> G02632 + Sulfate (R07819, EC 3.1.6.14). Catalysed by N-acetylglucosamine-6-sulfatase: 122568461.

Keratan sulfate degradation (module M00079, partly present)
1. Keratan sulfate => (Gal)2 (GlcNAc)2 (S)3. Reaction R07805. No gene is listed for this step.
2. (Gal)2 (GlcNAc)2 (S)3 => (Gal)2 (GlcNAc)2 (S)2. Reaction R07806. No gene is listed for this step.
3. (Gal)2 (GlcNAc)2 (S)2 => (Gal)1 (GlcNAc)2 (S)2. G01977 + H2O <=> G13073 + D-Galactose (R07807, EC 3.2.1.23). Catalysed by beta-galactosidase: 122573785.
4. (Gal)1 (GlcNAc)2 (S)2 => (Gal)1 (GlcNAc)2 (S)1. G13073 + H2O <=> G13074 + Sulfate (R07808, EC 3.1.6.14). Catalysed by N-acetylglucosamine-6-sulfatase: 122568461.
5. (Gal)1 (GlcNAc)2 (S)1 => (Gal)1 (GlcNAc)1 (S)1. G13074 + H2O <=> G01391 + N-Acetyl-D-glucosamine (R07809, EC 3.2.1.52). Catalysed by hexosaminidase: Hexo1 (122570474), 122570908.
* Alternative to steps 4-5: (Gal)1 (GlcNAc)2 (S)2 => (Gal)1 (GlcNAc)1 (S)1. G13073 + H2O <=> G01391 + N-Acetyl-D-glucosamine 6-sulfate (R07810, EC 3.2.1.52). Catalysed by hexosaminidase: Hexo1, 122570908.

Dermatan sulfate degradation (module M00076, partly present)
1. Dermatan sulfate => (GalNAc)2 (GlcA)1 (LIdoA)1 (S)3. Reaction R07820. No gene is listed for this step.
2. (GalNAc)2 (GlcA)1 (LIdoA)1 (S)3 => (GalNAc)2 (GlcA)1 (LIdoA)1 (S)2. G13041 + H2O <=> G13042 + Sulfate (R07821, EC 3.1.6.13). Catalysed by iduronate 2-sulfatase: Ids.
3. (GalNAc)2 (GlcA)1 (LIdoA)1 (S)2 => (GalNAc)2 (GlcA)1 (S)2. Reaction R07822. No gene is listed for this step.
4. (GalNAc)2 (GlcA)1 (S)2 => (GalNAc)2 (GlcA)1 (S)1. G12336 + H2O <=> G13043 + Sulfate (R07823, EC 3.1.6.12). Catalysed by arylsulfatase B: 122568369, 122574873, 122576984, 122576985.
5. (GalNAc)2 (GlcA)1 (S)1 => DWA-2. G13043 + H2O <=> DWA-2 + N-Acetylgalactosamine (R07824, EC 3.2.1.35). Catalysed by hyaluronoglucosaminidase: 122574566.

Further reactions
* (GalNAc)2 (GlcA)1 (S)2 => DWA-2. G12336 + H2O <=> DWA-2 + N-Acetylgalactosamine 4-sulfate (R07825, EC 3.2.1.35). Catalysed by hyaluronoglucosaminidase: 122574566.
* Hyaluronic acid => (GlcA)2 (GlcNAc)2. Hyaluronic acid + H2O <=> Hyaluronic acid + G00526 (R10905, EC 3.2.1.35). Catalysed by hyaluronoglucosaminidase: 122574566.
* (GlcA)2 (GlcNAc)2 => (GlcA)1 (GlcNAc)2. G00526 + H2O <=> G00711 + D-Glucuronate (R10830, EC 3.2.1.31). Catalysed by beta-glucuronidase: 122570959.
